Fatty acid beta-oxidation in Leucobacter denitrificans

Class: Lipid metabolism. Proteins placed by automatic annotation (unreviewed entries).

Member: 3-hydroxyacyl-CoA dehydrogenase (EC 1.1.1.35). Genes: H9L06_02025 (A0A7G9S5P2)
  a (3S)-3-hydroxyacyl-CoA + NAD(+) = a 3-oxoacyl-CoA + NADH + H(+) [RHEA:22432]
